Organism: Pseudolactococcus laudensis. Proteins placed by automatic annotation (unreviewed entries).

Sub-pathway: L-tryptophan from chorismate
Step 1 of 5: anthranilate synthase (EC 4.1.3.27). Genes: trpE (HZR21_02950, A0A7V8SJA3)
  chorismate + L-glutamine = anthranilate + pyruvate + L-glutamate + H(+) [RHEA:21732]
Step 2 of 5: anthranilate phosphoribosyltransferase (EC 2.4.2.18). Genes: trpD (HZR21_02965, A0A7V8MZU8)
  N-(5-phospho-beta-D-ribosyl)anthranilate + diphosphate = 5-phospho-alpha-D-ribose 1-diphosphate + anthranilate [RHEA:11768]
Step 3 of 5: phosphoribosylanthranilate isomerase (EC 5.3.1.24). Genes: trpF (HZR21_02980, A0A7V8MZV8)
  N-(5-phospho-beta-D-ribosyl)anthranilate = 1-(2-carboxyphenylamino)-1-deoxy-D-ribulose 5-phosphate [RHEA:21540]
Step 4 of 5: indole-3-glycerol-phosphate synthase (EC 4.1.1.48). Genes: trpC (HZR21_02975, A0A7V8N004)
  1-(2-carboxyphenylamino)-1-deoxy-D-ribulose 5-phosphate + H(+) = (1S,2R)-1-C-(indol-3-yl)glycerol 3-phosphate + CO2 + H2O [RHEA:23476]
Step 5 of 5: tryptophan synthase (EC 4.2.1.20). Genes: trpA (HZR21_02990, A0A7V8N0B4)
  (1S,2R)-1-C-(indol-3-yl)glycerol 3-phosphate + L-serine = D-glyceraldehyde 3-phosphate + L-tryptophan + H2O [RHEA:10532]

Pathway: L-tryptophan biosynthesis (amino-acid biosynthesis) in Pseudolactococcus laudensis.
